One subsystem of Gut microbiome atlas model msp_1948, a genome-scale metabolic model of Faecalicatena orotica (metagenomic species pangenome msp_1948): 12 reactions.
The model file names no subsystems; reactions are grouped by the subsystem or pathway that their identifiers have in BiGG, VMH, KEGG or MetaCyc, so a group may be only a fragment of its pathway.

- H2O + Glycerophosphocholine -> Glycerol-3-phosphate + Choline in the cytosol. sn-Glycero-3-phosphocholine glycerophosphohydrolase (EC 3.1.4.2, 3.1.4.46), no gene assigned.
- FAD + Glycerol-3-phosphate <-> Glycerone-phosphate + FADH2 in the cytosol. sn-Glycerol-3-phosphate:(acceptor) 2-oxidoreductase (EC 1.1.99.5), no gene assigned.
- NADPH + H+ + Glycerone-phosphate -> NADP + Glycerol-3-phosphate in the cytosol. sn-Glycerol-3-phosphate:NADP+ 2-oxidoreductase (EC 1.1.1.261, 1.1.1.94), no gene assigned.
- H2O + Glycerophosphoethanolamine -> Glycerol-3-phosphate + Aminoethanol in the cytosol. sn-Glycero-3-phosphoethanolamine glycerophosphohydrolase (EC 3.1.4.2, 3.1.4.46), no gene assigned.
- CTP + Phosphocholine <-> PPi + CDPcholine in the cytosol. CTP:choline-phosphate cytidylyltransferase (EC 2.7.7.15), no gene assigned.
- CTP + 1,2-diacyl-sn-glycerol 3-phosphate <-> PPi + CDP-diacylglycerol in the cytosol. CTP:phosphatidate cytidyltransferase (EC 2.7.7.41), no gene assigned.
- H+ + ps_BS -> CO2 + Phosphatidylethanolamine in the cytosol. Phsophatidyl-L-serine carboxy-lyase (EC 4.1.1.65), no gene assigned.
- S-Adenosyl-L-methionine + Phosphatidylethanolamine -> S-Adenosyl-homocysteine + H+ + Phosphatidyl-N-methylethanolamine in the cytosol. S-Adenosyl-L-methionine:phosphatidylethanolamine N-methyltransferase (EC 2.1.1.17), no gene assigned.
- S-Adenosyl-homocysteine + H+ + Lecithin -> S-Adenosyl-L-methionine + Phosphatidyl-N-dimethylethanolamine in the cytosol. S-Adenosyl-L-methionine:phosphatidyl-N-methylethanolamine (EC 2.1.1.71), no gene assigned.
- S-Adenosyl-L-methionine + Phosphatidyl-N-methylethanolamine <-> S-Adenosyl-homocysteine + Phosphatidyl-N-dimethylethanolamine in the cytosol. S-Adenosyl-L-methionine:phosphatidyl-N-methylethanolamine (EC 2.1.1.71), no gene assigned.
- NADPH + H+ + Acylglycerone phosphate -> NADP + 1-Acyl-sn-glycerol 3-phosphate in the cytosol. rxn06233 (EC 1.1.1.101), no gene assigned.
- 2 Phosphatidylglycerol <-> Glycerol + Cardiolipin in the cytosol. cardiolipin synthase (EC 2.7.8.-), no gene assigned.

Subsystem: Glycerophospholipid metabolism